One subsystem of AGORA2 Kocuria palustris CD07 3, a genome-scale metabolic model of Kocuria palustris CD07 3, version 2.01: 10 reactions and 11 genes.
Reactions are grouped by the subsystem they have in other AGORA2 strains.

1. adenylsuccinate lyase, EC 4.3.2.2
   N6-(1,2-Dicarboxyethyl)-AMP <=> AMP + Fumarate  (cytoplasm)
   Genes: Kocuria_palustris_CD07_3__.RAST.CDS.142

2. adenylosuccinate lyase, EC 4.3.2.2
   (S)-2-[5-Amino-1-(5-phospho-D-ribosyl)imidazole-4-carboxamido]succinate <=> 5-Amino-1-(5-Phospho-D-ribosyl)imidazole-4-carboxamide + Fumarate  (cytoplasm)
   Genes: Kocuria_palustris_CD07_3__.RAST.CDS.142

3. Phosphoribosylaminoimidazolecarboxamide Formyltransferase, EC 2.1.2.3
   10-Formyltetrahydrofolate + 5-Amino-1-(5-Phospho-D-ribosyl)imidazole-4-carboxamide <=> 5-Formamido-1-(5-phospho-D-ribosyl)imidazole-4-carboxamide + 5,6,7,8-Tetrahydrofolate  (cytoplasm)
   Genes: Kocuria_palustris_CD07_3__.RAST.CDS.1134 and Kocuria_palustris_CD07_3__.RAST.CDS.1134

4. IMP Cyclohydrolase, EC 2.1.2.3, 3.5.4.10
   Water + IMP <=> 5-Formamido-1-(5-phospho-D-ribosyl)imidazole-4-carboxamide  (cytoplasm)
   Genes: Kocuria_palustris_CD07_3__.RAST.CDS.1134 and Kocuria_palustris_CD07_3__.RAST.CDS.1134

5. Glutamine Phosphoribosyldiphosphate Amidotransferase, EC 2.4.2.14
   L-glutamine + Water + 5-Phospho-alpha-D-ribose 1-diphosphate => L-glutamate + Diphosphate + 5-Phospho-beta-D-ribosylamine  (cytoplasm)
   Genes: Kocuria_palustris_CD07_3__.RAST.CDS.66

6. phosphoribosylglycinamide synthetase, EC 6.3.4.13
   ATP + Glycine + 5-Phospho-beta-D-ribosylamine => ADP + N1-(5-Phospho-D-ribosyl)glycinamide + proton + hydrogenphosphate  (cytoplasm)
   Genes: Kocuria_palustris_CD07_3__.RAST.CDS.62

7. phosphoribosylglycinamide formyltransferase, irreversible, EC 2.1.2.2
   10-Formyltetrahydrofolate + N1-(5-Phospho-D-ribosyl)glycinamide => N2-Formyl-N1-(5-phospho-D-ribosyl)glycinamide + proton + 5,6,7,8-Tetrahydrofolate  (cytoplasm)
   Genes: Kocuria_palustris_CD07_3__.RAST.CDS.1135

8. Phosphoribosylformylglycinamidine Synthase, EC 6.3.5.3
   ATP + N2-Formyl-N1-(5-phospho-D-ribosyl)glycinamide + L-glutamine + Water => ADP + 2-(Formamido)-N1-(5-phospho-D-ribosyl)acetamidine + L-glutamate + proton + hydrogenphosphate  (cytoplasm)
   Genes: Kocuria_palustris_CD07_3__.RAST.CDS.2037 and Kocuria_palustris_CD07_3__.RAST.CDS.2039 and Kocuria_palustris_CD07_3__.RAST.CDS.2038

9. phosphoribosylaminoimidazole synthase, EC 6.3.3.1
   ATP + 2-(Formamido)-N1-(5-phospho-D-ribosyl)acetamidine => ADP + 5-amino-1-(5-phospho-D-ribosyl)imidazole + 2 proton + hydrogenphosphate  (cytoplasm)
   Genes: Kocuria_palustris_CD07_3__.RAST.CDS.67

10. Phosphoribosylaminoimidazole carboxylase, EC 4.1.1.21
   5-amino-1-(5-phospho-D-ribosyl)imidazole + ATP + Bicarbonate => 5-amino-1-(5-phospho-D-ribosyl)imidazole-4-carboxylate + ADP + proton + hydrogenphosphate  (cytoplasm)
   Genes: Kocuria_palustris_CD07_3__.RAST.CDS.1618 and Kocuria_palustris_CD07_3__.RAST.CDS.1620

Genes: Kocuria_palustris_CD07_3__.RAST.CDS.142, Kocuria_palustris_CD07_3__.RAST.CDS.1134, Kocuria_palustris_CD07_3__.RAST.CDS.1618, Kocuria_palustris_CD07_3__.RAST.CDS.1620, Kocuria_palustris_CD07_3__.RAST.CDS.1135, Kocuria_palustris_CD07_3__.RAST.CDS.66, Kocuria_palustris_CD07_3__.RAST.CDS.62, Kocuria_palustris_CD07_3__.RAST.CDS.67, Kocuria_palustris_CD07_3__.RAST.CDS.2037, Kocuria_palustris_CD07_3__.RAST.CDS.2039, Kocuria_palustris_CD07_3__.RAST.CDS.2038

Subsystem: Purine synthesis